# Cell cycle organisation > mitosis and meiosis > meiotic recombination > meiotic crossover > class I interference-sensitive crossover pathway > pachytene checkpoint protein (PCH2/CRC1)

Organism: Arabidopsis thaliana
Source: MapMan bin assignment (PLAZA 5.0)

Genes assigned to this bin (1):
- AT4G24710 (pachytene checkpoint-like protein)

Identifier: 13.3.5.5.1.7
Parent bin: Cell cycle organisation > mitosis and meiosis > meiotic recombination > meiotic crossover > class I interference-sensitive crossover pathway
